Organism: Apostasia shenzhenica. Proteins placed by automatic annotation (unreviewed entries).

Member: tRNA (guanine(46)-N(7))-methyltransferase (EC 2.1.1.33). Genes: AXF42_Ash007050 (A0A2I0BEX1)
  guanosine(46) in tRNA + S-adenosyl-L-methionine = N(7)-methylguanosine(46) in tRNA + S-adenosyl-L-homocysteine [RHEA:42708]

Pathway: N(7)-methylguanine-tRNA biosynthesis (trna modification) in Apostasia shenzhenica.
